Selenocompound metabolism in Epidermidibacterium keratini
Subsystem of 1891644.4 (emmamglass/ProbioticsAndWomensHealth), a genome-scale metabolic model of Epidermidibacterium keratini. It holds 8 reactions and 23 genes.
The model file names no subsystems; reactions are grouped by the subsystem or pathway that their identifiers have in BiGG, VMH, KEGG or MetaCyc, so a group may be only a fragment of its pathway.
Identifiers like eke:EK0264_14070 are KEGG genes, often of other species, which seem to stand in for this genome's matching genes.

1. O-phosphorylhomoserine phosphate-lyase (adding selenocysteine) (rxn31264_c), EC 2.5.1.48
   Selenocysteine + O-Phosphorylhomoserine ⇌ Selenocystathionine + Phosphate  (cytosol)
   Genes: eke:EK0264_14070 or eke:EK0264_12860

2. Selenocystathionine L-homocysteine-lyase (deaminating) (rxn03379_c), EC 4.4.1.8
   H2O + Selenocystathionine ⇌ NH3 + Pyruvate + Selenohomocysteine  (cytosol)
   Genes: eke:EK0264_16475

3. 5-methyltetrahydropteroyltri-L-glutamate:L-selenohomocysteine Se-methyltransferase (rxn16206_c), EC 2.1.1.13, 2.1.1.14
   Selenohomocysteine + 5-Methyltetrahydropteroyltri-L-glutamate ⇌ Selenomethionine + Tetrahydropteroyltri-L-glutamate  (cytosol)
   Genes: eke:EK0264_16235 or gry:D7I44_01340 or daa:AKL17_2636 or eke:EK0264_18485

4. ATP:selenate adenylyltransferase (rxn23129_c), EC 2.7.7.4
   Selenate + ATP ⇌ Adenylylselenate + PPi  (cytosol)
   Genes: gao:A2G06_08380 or brk:CWS35_01960 or gbm:Gbem_1629 or rpc:RPC_4017 or ard:AXF14_08525 or psim:KR76_22530

5. Hydrogen selenide:NADP+ oxidoreductase (rxn32752_c), EC 1.8.1.-, 1.8.1.9
   Selenite + 3 NADPH + 4 H+ ⇌ Selenide + 3 H2O + 3 NADP  (cytosol)
   Genes: nad:NCTC11293_04798 or eke:EK0264_09480 or psim:KR76_26690 or als:DJ013_04245 or eke:EK0264_17760 or mjd:JDM601_2244 or gfl:GRFL_2110 or fcm:BIW12_04135

6. Selenide,Water Dikinase (rxn27531_c), EC 2.7.9.3
   H2O + ATP + Selenide ⇌ Phosphate + AMP + H+ + Selenophosphate  (cytosol)
   Genes: eke:EK0264_06320

7. Selenocysteine synthase (rxn35492_c), EC 2.9.1.1
   Selenophosphate + L-Seryl-tRNA(Sec) ⇌ L-Selenocysteinyl-tRNA(Sec) + Phosphate + 2 H+  (cytosol)
   Genes: eke:EK0264_06330

8. methaneselenol:NADP+ oxidoreductase (rxn16213_c), EC 1.8.1.9
   Methylselenic acid + 2 NADPH + 3 H+ ⇌ Methaneselenol + 2 H2O + 2 NADP  (cytosol)
   Genes: nad:NCTC11293_04798 or eke:EK0264_09480 or psim:KR76_26690 or als:DJ013_04245 or eke:EK0264_17760 or mjd:JDM601_2244 or gfl:GRFL_2110 or fcm:BIW12_04135